# PHV targets

Organism: Arabidopsis thaliana
Source: PlantRegMap

Targets from ChIP-seq or literature (2):
KAN, WUS

Transcription factor gene: AT1G30490
